EMBL GEMs Frankia casuarinae CcI3: genome-scale metabolic model of Frankia casuarinae CcI3
Built automatically with CarveMe from the RefSeq genome (Machado et al. 2018, PMID 30192979).

The model has 1343 reactions, 990 metabolites and 731 genes. Metabolites by compartment: cytosol 754, periplasm 141, extracellular space 95.
The model file names no subsystems; reactions are grouped by the subsystem or pathway that their identifiers have in BiGG, VMH, KEGG or MetaCyc, so a group may be only a fragment of its pathway.

Subsystems (reactions, genes):
- Cofactor and Prosthetic Group Biosynthesis: 117, 109
- Cell Envelope Biosynthesis: 109, 46
- Glycerophospholipid metabolism: 106, 20
- Exchange and demand reactions: 97, 0
- Transport, Inner Membrane: 86, 33
- Nucleotide Salvage Pathway: 82, 62
- Alternate Carbon Metabolism: 61, 60
- Transport, Outer Membrane Porin: 52, 3
- Membrane Lipid Metabolism: 51, 35
- Transport: 34, 31
- Inorganic Ion Transport and Metabolism: 26, 11
- Arginine and proline metabolism: 24, 25
- Glycolysis / Gluconeogenesis: 22, 29
- Valine, leucine, and isoleucine metabolism: 20, 17
- Purine and Pyrimidine Biosynthesis: 20, 22
- Tyrosine, Tryptophan, and Phenylalanine Metabolism: 20, 26
- Methionine Metabolism: 19, 18
- Transport, extracellular: 18, 6
- Reactions with no subsystem: 16, 9
- Oxidative Phosphorylation: 15, 24
- Murein Recycling: 14, 7
- Threonine and Lysine Metabolism: 13, 17
- Citric Acid Cycle: 12, 17
- Membrane Metabolism: 12, 6
- Folate Metabolism: 12, 11
- Histidine metabolism: 11, 13
- Aromatic Compound degradation: 11, 3
- Murein Biosynthesis: 11, 4
- Vitamins and Cofactor Biosynthesis: 10, 9
- Cysteine Metabolism: 9, 19
- 4 hydroxyphenylacetate catabolism: 8, 4
- Transport, Outer Membrane: 8, 2
- Pyruvate metabolism: 8, 8
- Pentose phosphate pathway: 8, 8
- Glycine and Serine Metabolism: 8, 10
- Nitrogen metabolism: 7, 5
- Aromatic Compounds Degradation, B Ketoadipate pathway: 6, 2
- Lipids: 6, 6
- Amino acids and related molecules: 6, 2
- Alanine and Aspartate Metabolism: 6, 9
- Fatty acid activation: 6, 3
- Central Metabolism: 6, 10
- Fatty Acid Metabolism: 5, 3
- Valine, leucine and isoleucine degradation: 5, 3
- Glutamate metabolism: 5, 11
- Anaplerotic Reactions: 5, 5
- PHAs Metabolism: 4, 1
- TCA cycle: 4, 5
- Redox Metabolism: 4, 4
- Polyprenyl Metabolism: 4, 1
- Carbohydrates and related molecules: 4, 2
- Fatty Acid Degradation: 3, 5
- Riboflavin metabolism: 3, 2
- Propanoate metabolism: 3, 5
- Nucleotide Metabolism: 3, 4
- Sulfur metabolism: 3, 3
- Methylglyoxal Metabolism: 3, 6
- Purine metabolism: 3, 1
- Pyrimidine metabolism: 3, 2
- Energy Metabolism: 3, 4
- Fructose and mannose metabolism: 3, 4
- Glycine, serine, alanine, and threonine metabolism: 3, 3
- Fatty acid synthesis: 3, 2
- Amino Acid Metabolism: 3, 5
- Aromatic Acid Breakdown: 2, 4
- Nucleotides and nucleic acids: 2, 0
- Tyrosine metabolism: 2, 1
- Nucleotides: 2, 3
- Purine synthesis: 2, 1
- Thiamine metabolism: 2, 1
- Coenzymes and prosthetic groups: 2, 2
- Glycerolipid metabolism: 2, 3
- Other Amino Acid Metabolism: 2, 1
- Butanoate metabolism: 2, 3
- Membrane bioenergetics: 2, 2
- Galactose metabolism: 2, 0
- Glyoxylate and dicarboxylate metabolism: 2, 3
- Glyoxylate Metabolism: 2, 2
- Channel-type facilitator: 2, 2
- Starch and sucrose metabolism: 2, 2
- Sugar Metabolism: 2, 2
- Biomass and maintenance functions: 2, 5
- Gluconeogenesis: 2, 4
- Cofactor Metabolism: 2, 1
- Benzoate degradation: 1, 1
- Urea cycle and metabolism of amino groups: 1, 1
- Aminosugars metabolism: 1, 1
- Transport of unknown mechanism: 1, 0
- IMP Biosynthesis: 1, 1
- Ubiquinone Biosynthesis: 1, 1
- Folate biosynthesis: 1, 0
- Methane metabolism: 1, 2
- Phosphate and sulfur: 1, 1
- Respiratory chain: 1, 2
- Glycine, serine and threonine metabolism: 1, 0
- One carbon pool by folate: 1, 1
- Calvin cycle/Pentose phosphate pathway: 1, 0
- Glutathione metabolism: 1, 1
- Fatty acid elongation: 1, 2
- Laminarine Metabolism: 1, 1
- Inositol phosphate metabolism: 1, 1
- 1 2 Propanediol Catabolism: 1, 0
- Nicotinate and nicotinamide metabolism: 1, 1
- NAD Metabolism: 1, 0
- Nitrite metabolism: 1, 1
- Respiration: 1, 1
- CoA Biosynthesis: 1, 1
- Pyridoxine Metabolism: 1, 1
- Secondary transporters: 1, 0
- Oxidoreduction of electron transfer metabolites: 1, 1
- Sulfur Cysteine and methionine metabolism: 1, 0
- Cofactor and Prosthetic Group Metabolism: 1, 7
- Tryptophan metabolism: 1, 2
- UREA CYCLE: 1, 0
- Aromatic Compounds Degradation, Toluene Pathway: 1, 2

Biomass reaction Biomass reaction: 0.000215957 10-Formyltetrahydrofolate + 0.497466 L-Alanine + 0.000215957 S-Adenosyl-L-methionine + 0.286451 L-Arginine + 0.233442 L-Asparagine + 0.233442 L-Aspartate + 52.4155 ATP + 0.00504062 Calcium + 0.00504062 Chloride + 0.000557809 Coenzyme A + 9.68419e-05 Co2+ + 0.129292 CTP + 0.000686609 Cu2+ + 0.0886878 L-Cysteine + 0.0253397 DATP + 0.0261638 DCTP + 0.0261638 DGTP + 0.0253397 DTTP + 0.000215957 Flavin adenine dinucleotide oxidized + 0.00650293 Fe2+ + 0.00756142 Fe3+ + 0.254849 L-Glutamine + 0.254849 L-Glutamate + 0.59329 Glycine + 0.208303 GTP + 47.0666 H2O + 0.0917461 L-Histidine + 0.281354 L-Isoleucine + 0.189029 Potassium + 0.436303 L-Leucine + 0.332324 L-Lysine + 0.148832 L-Methionine + 0.00840103 Magnesium + 0.000215957 5,10-Methylenetetrahydrofolate + 0.000669178 Mn2+ + 9.68419e-05 Menaquinol 8 + 0.00177318 Nicotinamide adenine dinucleotide + 0.000432883 Nicotinamide adenine dinucleotide phosphate + 0.179414 L-Phenylalanine + 0.214074 L-Proline + 0.000215957 Pyridoxal 5'-phosphate + 0.000215957 Riboflavin + 0.208977 L-Serine + 0.004201 Sulfate + 0.000215957 5,6,7,8-Tetrahydrofolate + 0.000215957 Thiamine diphosphate + 0.245675 L-Threonine + 0.0550478 L-Tryptophan + 0.133541 L-Tyrosine + 0.0968419 Undecaprenyl-diphospho-N-acetylmuramoyl-(N-acetylglucosamine)-L-ala-D-glu-meso-2,6-diaminopimeloyl-D-ala-D-ala + 0.139553 UTP + 0.409798 L-Valine + 0.000330231 Zinc => 52.2462 ADP + 52.2462 H+ + 52.242 Phosphate + 0.749462 Diphosphate